Organism: Methylocucumis oryzae. Proteins placed by automatic annotation (unreviewed entries).

Sub-pathway: lipid IV(A) from (3R)-3-hydroxytetradecanoyl-[acyl-carrier-protein] and UDP-N-acetyl-alpha-D-glucosamine
Step 2 of 6: UDP-3-O-acyl-N-acetylglucosamine deacetylase (EC 3.5.1.108). Genes: lpxC (VZ94_18160, A0A0F3IFW1)
  a UDP-3-O-[(3R)-3-hydroxyacyl]-N-acetyl-alpha-D-glucosamine + H2O = a UDP-3-O-[(3R)-3-hydroxyacyl]-alpha-D-glucosamine + acetate [RHEA:67816]
Step 6 of 6: tetraacyldisaccharide 4'-kinase (EC 2.7.1.130). Genes: lpxK (VZ94_03060, A0A0F3IMD2)
  a lipid A disaccharide + ATP = a lipid IVA + ADP + H(+) [RHEA:67840]

Pathway: lipid IV(A) biosynthesis (glycolipid biosynthesis) in Methylocucumis oryzae.
